UDP-N-acetyl-alpha-D-glucosamine biosynthesis in Legionella sainthelensi

Class: Nucleotide-sugar biosynthesis. Proteins placed by automatic annotation (unreviewed entries).

Sub-pathway: UDP-N-acetyl-alpha-D-glucosamine from N-acetyl-alpha-D-glucosamine 1-phosphate
Step 1 of 1: UDP-N-acetylglucosamine diphosphorylase (EC 2.7.7.23); glucosamine-1-phosphate N-acetyltransferase (EC 2.3.1.157). Genes: glmU (CAB17_05000, A0A2H5FIX2)
  N-acetyl-alpha-D-glucosamine 1-phosphate + UTP + H(+) = UDP-N-acetyl-alpha-D-glucosamine + diphosphate [RHEA:13509]
  alpha-D-glucosamine 1-phosphate + acetyl-CoA = N-acetyl-alpha-D-glucosamine 1-phosphate + CoA + H(+) [RHEA:13725]
